Organism: Beta vulgaris subsp. vulgaris
Source: MapMan bin assignment (MapMan store resource 534)

Regulatory (1):
bv9_203110_zafm

Regulatory (2):
bv2_043030_akno, bv5_126540_resx

Regulatory (1):
bv5_119330_frar

MapMan bin: Protein biosynthesis > ribosome biogenesis > rRNA biosynthesis > rRNA transcription
Identifier: 17.1.1.1
Parent bin: Protein biosynthesis > ribosome biogenesis > rRNA biosynthesis
Child terms with annotated genes: Protein biosynthesis > ribosome biogenesis > rRNA biosynthesis > rRNA transcription > regulatory protein (NCL) (1); Protein biosynthesis > ribosome biogenesis > rRNA biosynthesis > rRNA transcription > regulatory protein (NOF1) (2); Protein biosynthesis > ribosome biogenesis > rRNA biosynthesis > rRNA transcription > regulatory protein (MAS2) (1)
